A KEGG organism pathway
Organism: Halobacterium sp. DL1 (Prokaryotes > Archaea > Methanobacteriota > Halobacterium)
Genes are placed on KEGG's reference pathway by orthology. The organism may not use every step.

Genes
- HALDL1_06025: preprotein translocase subunit SecE [K07342]
- HALDL1_12370: ATPase AAA [K13525]
- HALDL1_13150: CdcH [K13525]
- HALDL1_02380: heat shock protein Hsp20 [K13993]
- HALDL1_03420: type III effector protein [K13993]
- HALDL1_10745: molecular chaperone Hsp20 [K13993]
- HALDL1_13840: molecular chaperone Hsp20 [K13993]
- HALDL1_14045: heat-shock protein [K13993]
- HALDL1_06895: translation initiation factor IF-2 [K03237]

This pathway is Protein processing in endoplasmic reticulum - Halobacterium sp. DL1.
KEGG pathway hdl04141
Class: Genetic Information Processing > Folding, sorting and degradation
